Organism: Enterococcus faecalis V583. Proteins placed by automatic annotation (unreviewed entries).

Sub-pathway: (R,R)-butane-2,3-diol from pyruvate
Step 2 of 3: acetolactate decarboxylase (EC 4.1.1.5). Genes: budA (EF_1214, Q836A4)
  (2S)-2-acetolactate + H(+) = (R)-acetoin + CO2 [RHEA:21580]

Pathway: (R,R)-butane-2,3-diol biosynthesis (polyol metabolism) in Enterococcus faecalis V583.
